MapMan bin: RNA biosynthesis > RNA polymerase II-dependent transcription > transcription initiation > TFIIh basal transcription factor complex > core module > component TFB5
Species: Tripterygium wilfordii
Database: MapMan bin assignment (PLAZA 5.0)
Identifier: 15.3.3.5.1.7
Parent bin: RNA biosynthesis > RNA polymerase II-dependent transcription > transcription initiation > TFIIh basal transcription factor complex > core module

Genes assigned to this bin (2):
- TWI60G0887
- TWI77G0094
